# Protein homeostasis > ubiquitin-proteasome system > ubiquitin-fold protein conjugation > SUMO conjugation (sumoylation) > SUMO E3 ligase activities

Organism: Solanum tuberosum
Source: MapMan bin assignment (PLAZA 5.0)

Protein homeostasis > ubiquitin-proteasome system > ubiquitin-fold protein conjugation > SUMO conjugation (sumoylation) > SUMO E3 ligase activities > E3 ligase (SIZ1) (2):
PGSC0003DMG400008114 PGSC0003DMG400037817

Protein homeostasis > ubiquitin-proteasome system > ubiquitin-fold protein conjugation > SUMO conjugation (sumoylation) > SUMO E3 ligase activities > E3 ligase (HPY2/NSE2) (1):
LOC102598833

Identifier: 19.2.2.2.4
Parent bin: Protein homeostasis > ubiquitin-proteasome system > ubiquitin-fold protein conjugation > SUMO conjugation (sumoylation)
Child terms with annotated genes: Protein homeostasis > ubiquitin-proteasome system > ubiquitin-fold protein conjugation > SUMO conjugation (sumoylation) > SUMO E3 ligase activities > E3 ligase (SIZ1) (2); Protein homeostasis > ubiquitin-proteasome system > ubiquitin-fold protein conjugation > SUMO conjugation (sumoylation) > SUMO E3 ligase activities > E3 ligase (HPY2/NSE2) (1)
